Organism: Spirosoma montaniterrae. Proteins placed by automatic annotation (unreviewed entries).

Sub-pathway: prephenate from chorismate
Step 1 of 1: chorismate mutase (EC 5.4.99.5); prephenate dehydratase (EC 4.2.1.51). Genes: AWR27_10115 (A0A1P9WW89)
  chorismate = prephenate [RHEA:13897]
  prephenate + H(+) = 3-phenylpyruvate + CO2 + H2O [RHEA:21648]

Pathway: prephenate biosynthesis (metabolic intermediate biosynthesis) in Spirosoma montaniterrae.
